Organism: Halomonas organivorans. Proteins placed by automatic annotation (unreviewed entries).

Sub-pathway: glycine from L-serine
Step 1 of 1: glycine hydroxymethyltransferase (EC 2.1.2.1). Genes: glyA (FHR96_002988, A0A7W5G730), glyA (FHR96_003797, A0A7W5G7F7)
  (6R)-5,10-methylene-5,6,7,8-tetrahydrofolate + glycine + H2O = (6S)-5,6,7,8-tetrahydrofolate + L-serine [RHEA:15481]

Pathway: glycine biosynthesis (amino-acid biosynthesis) in Halomonas organivorans.
